# Hs6st2
Organism: Mus musculus (translated from human by orthology)
Identifier: Q80UW0
Protein name: Heparan-sulfate 6-O-sulfotransferase 2

Regulation collected from pathway and interaction resources:
1. E2f4 (Transcription factor E2F4) regulates transcription of Hs6st2 [HTRIdb; PMID 17531812]
2. Tp73 (Tumor protein p73) regulates transcription of Hs6st2 [HTRIdb; PMID 21245298]